One subsystem of AGORA2 Enterococcus gallinarum ERR2221218, a genome-scale metabolic model of Enterococcus gallinarum ERR2221218, version 2.01: 8 reactions and 7 genes.

- cytosine + Water + proton => Ammonium + uracil in the cytosol. Cytosine Deaminase (EC 3.5.4.1), encoded by ERR2221218.contigs.RAST.CDS.1220 or ERR2221218.contigs.RAST.CDS.3339.
- hydrogenphosphate + Uridine <=> alpha-D-Ribose 1-phosphate + uracil in the cytosol. Pyrimidine-Nucleoside Phosphorylase (Uracil) (EC 2.4.2.2, 2.4.2.3), encoded by ERR2221218.contigs.RAST.CDS.1757.
- cytosine + alpha-D-Ribose 1-phosphate <=> Cytidine + hydrogenphosphate in the cytosol. pyrimidine nucleoside phosphorylase cytosine (EC 2.4.2.2), encoded by ERR2221218.contigs.RAST.CDS.1757.
- Cytidine + Water + proton => Ammonium + Uridine in the cytosol. Cytidine Deaminase (EC 3.5.4.5), encoded by ERR2221218.contigs.RAST.CDS.3015 or ERR2221218.contigs.RAST.CDS.1759.
- dCMP + Water + proton <=> dUMP + Ammonium in the cytosol. DCMP Deaminase (EC 3.5.4.12), encoded by ERR2221218.contigs.RAST.CDS.2259.
- Deoxycytidine + Water + proton => Deoxyuridine + Ammonium in the cytosol. Deoxycytidine Deaminase (EC 3.5.4.5), encoded by ERR2221218.contigs.RAST.CDS.3015 or ERR2221218.contigs.RAST.CDS.1759.
- dUTP + Water => dUMP + proton + Diphosphate in the cytosol. DUTP Diphosphatase (EC 3.6.1.-, 3.6.1.23, 3.6.1.9), encoded by ERR2221218.contigs.RAST.CDS.636.
- 5-Methylcytosine + Water + proton => Ammonium + Thymine in the cytosol. 5-Methylcytosine aminohydrolase (EC 3.5.4.1), encoded by ERR2221218.contigs.RAST.CDS.3339 or ERR2221218.contigs.RAST.CDS.1220.

Subsystem: Pyrimidine catabolism